Organism: Glycine max
Source: MapMan bin assignment (PLAZA 5.0)

Genes assigned to this bin (3):
- LOC100793785 (methylsterol monooxygenase 1-1)
- LOC100793153 (probable S-acyltransferase At3g60800-like)
- LOC100785755 (methylsterol monooxygenase 1-1)

MapMan bin: Lipid metabolism > phytosterol biosynthesis > phytosterol C4-demethylation complex > methylsterol monooxygenase component SMO1
Identifier: 5.5.2.1
Parent bin: Lipid metabolism > phytosterol biosynthesis > phytosterol C4-demethylation complex
